Organism: Erythrobacter longus. Proteins placed by automatic annotation (unreviewed entries).

Member: UDP-glucose 4-epimerase (EC 5.1.3.2). Genes: EH31_16710 (A0A074M2G2)
  UDP-alpha-D-glucose = UDP-alpha-D-galactose [RHEA:22168]

Pathway: galactose metabolism (carbohydrate metabolism) in Erythrobacter longus.
